3',5'-cyclic AMP degradation in Corvus moneduloides

Class: Purine metabolism. Proteins placed by automatic annotation (unreviewed entries).

Sub-pathway: AMP from 3',5'-cyclic AMP
Step 1 of 1: 3',5'-cyclic-AMP phosphodiesterase (EC 3.1.4.53). Genes: PDE4D (A0A8C3DAT4), PDE4B (A0A8C3DSB3), PDE4C (A0A8C3EAE6), PDE8B (A0A8C3ELZ5)
  3',5'-cyclic AMP + H2O = AMP + H(+) [RHEA:25277]

Not placed at a step:
Other members. Genes: PDE8A (A0A8C3EER3)
